# Glycine, serine and threonine metabolism - Sphingomicrobium maritimum
KEGG pathway smat00260
Organism: Sphingomicrobium maritimum (Prokaryotes > Bacteria > Alphaproteobacteria > Sphingomicrobium)
Derived from the reference map by orthology, which does not show that the pathway is active here.
Only part of this genome's gene assignments is listed here.
Class: Metabolism > Amino acid metabolism

Serine is derived from 3-phospho-D-glycerate, an intermediate of glycolysis, and glycine is derived from serine. Threonine is an essential amino acid, which animals cannot synthesize. In bacteria and plants, threonine is derived from aspartate.

Glycine cleavage system (module M00621, partly present)
(1) Glycine + Lipoylprotein <=> [Protein]-S8-aminomethyldihydrolipoyllysine + CO2 (R03425, EC 1.4.4.2). Catalysed by glycine cleavage system P protein (glycine dehydrogenase) subunit 1: gcvPA (WJT74_03015).
(2) [Protein]-S8-aminomethyldihydrolipoyllysine + Tetrahydrofolate <=> Dihydrolipoylprotein + 5,10-Methylenetetrahydrofolate + Ammonia (R04125, EC 2.1.2.10). Catalysed by glycine cleavage system T protein (aminomethyltransferase): gcvT (WJT74_03005).
(3) Dihydrolipoylprotein => Lipoylprotein. Dihydrolipoylprotein + NAD+ <=> Lipoylprotein + NADH + H+ (R03815, EC 1.8.1.4). Catalysed by dihydrolipoyl dehydrogenase: lpdA (WJT74_08135), lpdA (WJT74_08280).
(4) From the substrate of step 2: Glycine + Tetrahydrofolate => Ammonia + 5,10-Methylenetetrahydrofolate. Glycine + Tetrahydrofolate + NAD+ <=> 5,10-Methylenetetrahydrofolate + Ammonia + CO2 + NADH + H+ (R01221, EC 1.4.1.27). Catalysed by glycine cleavage system P protein (glycine dehydrogenase) subunit 1: gcvPA; dihydrolipoyl dehydrogenase: lpdA; glycine cleavage system T protein (aminomethyltransferase): gcvT; glycine cleavage system H protein: gcvH (WJT74_03010).

Serine biosynthesis, glycerate-3P => serine (module M00020, partly present)
(1) 3-Phospho-D-glycerate <=> 3-Phosphonooxypyruvate. 3-Phospho-D-glycerate + NAD+ <=> 3-Phosphonooxypyruvate + NADH + H+ (R01513, EC 1.1.1.95). Catalysed by D-3-phosphoglycerate dehydrogenase / 2-oxoglutarate reductase: serA (WJT74_00595).
(2) 3-Phosphonooxypyruvate <=> O-Phospho-L-serine. Reaction R04173.
(3) O-Phospho-L-serine => L-Serine. O-Phospho-L-serine + H2O <=> L-Serine + Orthophosphate (R00582, EC 3.1.3.3). Catalysed by phosphoserine phosphatase: serB (WJT74_05450).

Further reactions
  Glycine <=> L-Serine. 5,10-Methylenetetrahydrofolate + Glycine + H2O <=> Tetrahydrofolate + L-Serine (R00945, EC 2.1.2.1). Catalysed by glycine hydroxymethyltransferase: glyA (WJT74_03245).
  Glycine => 5-Aminolevulinate. Succinyl-CoA + Glycine <=> 5-Aminolevulinate + CoA + CO2 (R00830, EC 2.3.1.37). Catalysed by 5-aminolevulinate synthase: hemA (WJT74_03260).
  L-Serine => L-Tryptophan. L-Serine + Indoleglycerol phosphate <=> L-Tryptophan + D-Glyceraldehyde 3-phosphate + H2O (R02722, EC 4.2.1.20). Catalysed by tryptophan synthase alpha chain: trpA (WJT74_10860).
  2-Phospho-D-glycerate <=> 3-Phospho-D-glycerate (R01518, EC 5.4.2.11). Catalysed by 2,3-bisphosphoglycerate-dependent phosphoglycerate mutase: gpmA (WJT74_11915).
